MapMan bin: Carbohydrate metabolism > gluconeogenesis > pyruvate orthophosphate dikinase activity > pyruvate orthophosphate dikinase
Species: Zea mays
Database: MapMan bin assignment (PLAZA 5.0)
Identifier: 3.10.2.1
Parent bin: Carbohydrate metabolism > gluconeogenesis > pyruvate orthophosphate dikinase activity

Genes assigned to this bin (2):
- LOC103635678 (pyruvate, phosphate dikinase 2-like)
- LOC542759 (pyruvate, orthophosphate dikinase 1)
